# Vesicle trafficking > post-Golgi trafficking > vesicle tethering > RAB-GTPase activities > D-class RAB GTPase

Organism: Helianthus annuus
Source: MapMan bin assignment (PLAZA 5.0)

Genes assigned to this bin (10):
- HanXRQChr10g0299571
- HanXRQChr03g0089851
- HanXRQChr04g0111971
- HanXRQChr16g0513611
- HanXRQChr13g0417571
- HanXRQChr13g0423731
- HanXRQChr08g0223051
- HanXRQChr05g0144351
- HanXRQChr03g0092951
- HanXRQChr13g0417551

Identifier: 22.3.4.1.4
Parent bin: Vesicle trafficking > post-Golgi trafficking > vesicle tethering > RAB-GTPase activities
